Organism: Capsicum annuum
Source: CannuumCyc enzyme list, placed on PMN pathways by enzyme name (computationally predicted pathway/genome database)

Steps:
1. ATP + β-D-fructofuranose 6-phosphate => H+ + ADP + β-D-fructofuranose 1,6-bisphosphate (EC 2.7.1.11)
   enzyme: 6-phosphofructokinase, encoded by CA12g03130, CA12g18440, CA00g25480, CA04g20880, CA03g21760, CA05g01330, CA05g02130, CA05g02140, CA08g02080
2. β-D-fructofuranose 6-phosphate + diphosphate => H+ + phosphate + β-D-fructofuranose 1,6-bisphosphate (EC 2.7.1.90)
   enzyme: diphosphate:fructose-6-phosphate 1-phosphotransferase, encoded by CA12g18280, CA04g23530, CA02g18740, CA07g10490
3. β-D-fructofuranose 1,6-bisphosphate <=> glycerone phosphate + D-glyceraldehyde 3-phosphate (EC 4.1.2.13)
   enzyme: fructose-bisphosphate aldolase, encoded by CA10g07280, CA10g16360, CA01g19770, CA11g00180, CA00g70480, CA02g05860, CA07g20690, CA09g01230
   follows step 1
4. glycerone phosphate <=> D-glyceraldehyde 3-phosphate (EC 5.3.1.1)
   enzyme: triose-phosphate isomerase, encoded by CA08g18850, CA05g03280, CA06g04400
5. D-glyceraldehyde 3-phosphate + phosphate + NAD+ <=> H+ + 3-phospho-D-glyceroyl phosphate + NADH (EC 1.2.1.12)
   enzyme: glyceraldehyde-3-phosphate dehydrogenase, encoded by CA10g00750, CA11g07480, CA11g09720, CA12g18170, CA06g20200, CA02g02740, CA00g90540, CA03g24310, CA05g05760, CA08g11170
   follows step 3
6. 3-phospho-D-glyceroyl phosphate + ADP <=> 3-phospho-D-glycerate + ATP (EC 2.7.2.3)
   enzyme: phosphoglycerate kinase, encoded by CA07g21150, CA07g21160, CA09g02110
7. D-glyceraldehyde 3-phosphate + NADP+ + H2O => 2 H+ + 3-phospho-D-glycerate + NADPH (EC 1.2.1.9)
   enzyme: NADP-dependent glyceraldehyde-3-phosphate dehydrogenase, encoded by CA07g02180
   follows step 4
8. 3-phospho-D-glycerate <=> 2-phospho-D-glycerate (EC 5.4.2.12)
   enzyme: 2,3-bisphosphoglycerate-independent phosphoglycerate mutase, encoded by CA01g25190, CA07g07870
   follows step 6
9. 2-phospho-D-glycerate <=> phosphoenolpyruvate + H2O (EC 4.2.1.11)
   enzyme: enolase, encoded by CA10g05510, CA10g05520, CA10g10080, CA10g12670, CA11g05860, CA08g11800, CA03g29180, CA03g29190, CA06g25010, CA06g25020, CA09g01480, CA09g11660
10. H+ + phosphoenolpyruvate + ADP => pyruvate + ATP (EC 2.7.1.40)
   enzyme: pyruvate kinase, encoded by CA10g16030, CA12g05650, CA08g16520, CA00g25070, CA01g16360, CA02g02910, CA03g06550, CA03g06560, CA03g18970, CA05g06210, CA06g09830, CA09g01640
11. coenzyme A + a [pyruvate dehydrogenase E2 protein] N6-S-acetyldihydrolipoyl-L-lysine => acetyl-CoA + a [pyruvate dehydrogenase E2 protein] N6-dihydrolipoyl-L-lysine (EC 2.3.1.12)
   enzyme: lipoate acetyltransferase, encoded by CA11g01270, CA11g01280, CA12g05610, CA04g11620, CA07g00440
   follows step 13
12. a [pyruvate dehydrogenase E2 protein] N6-dihydrolipoyl-L-lysine + NAD+ => a [pyruvate dehydrogenase E2 protein] N6-lipoyl-L-lysine + NADH + H+ (EC 1.8.1.4)
   enzyme: dihydrolipoamide dehydrogenase, encoded by CA12g21080, CA00g63370, CA00g63400, CA00g80920, CA05g16560
13. pyruvate + a [pyruvate dehydrogenase E2 protein] N6-lipoyl-L-lysine + H+ => a [pyruvate dehydrogenase E2 protein] N6-S-acetyldihydrolipoyl-L-lysine + CO2 (EC 1.2.4.1)
   enzyme: pyruvate:[dihydrolipoyllysine-residue acetyltransferase]-lipoyllysine 2-oxidoreductase, encoded by CA11g06400, CA11g14500, CA09g17310, CA03g22370, CA05g07180, CA05g08380, CA06g21080, CA07g07490, CA08g03630
14. fumarate + H2O <=> (S)-malate (EC 4.2.1.2)
   enzyme: fumarase C, encoded by CA06g00390, CA03g35140
   follows step 22
15. (S)-malate + NAD+ <=> oxaloacetate + NADH + H+ (EC 1.1.1.37)
   enzyme: malate dehydrogenase, encoded by CA12g04980, CA12g13170, CA00g09910, CA03g30000, CA00g32470, CA03g35810, CA01g31510, CA02g07310, CA00g88890, CA03g02840, CA07g17300, CA08g05200, CA09g07520, CA09g12840
16. acetyl-CoA + H2O + oxaloacetate => citrate + coenzyme A + H+ (EC 2.3.3.3, 2.3.3.16, 2.3.3.1)
   enzyme: citrate synthase, encoded by CA01g26380, CA00g68650, CA00g68670, CA09g13800
17. citrate <=> cis-aconitate + H2O (EC 4.2.1.3)
   enzyme: aconitase, encoded by CA07g11880, CA07g11890, CA07g19040, CA09g07410, CA09g07420
18. cis-aconitate + H2O <=> D-threo-isocitrate (EC 4.2.1.3)
   enzyme: aconitase, encoded by CA07g11880, CA07g11890, CA07g19040, CA09g07410, CA09g07420
19. NAD+ + D-threo-isocitrate => 2-oxoglutarate + NADH + CO2 (EC 1.1.1.286, 1.1.1.41)
   enzyme: isocitrate dehydrogenase, encoded by CA10g09750, CA10g17750, CA12g01280, CA12g01610, CA12g12390, CA02g21120, CA01g09940, CA01g19560, CA02g03050, CA02g23730, CA02g23740, CA02g29820, CA03g09800, CA07g08570, CA07g20030, CA08g01590, CA08g05360
20. 2-oxoglutarate + coenzyme A + NAD+ => succinyl-CoA + CO2 + NADH (EC 1.2.1.105)
   no enzyme is linked to this step in the database
21. succinyl-CoA + ADP + phosphate <=> succinate + coenzyme A + ATP (EC 6.2.1.5)
   enzyme: succinyl-CoA synthetase, encoded by CA06g28010, CA02g03350, CA08g00690
22. an electron-transfer quinone + succinate [in] <=> an electron-transfer quinol + fumarate [in] (EC 1.3.5.1; location: inner membrane (sensu Gram-negative Bacteria))
   enzyme: succinate dehydrogenase, encoded by CA11g07910, CA12g16960, CA11g03060, CA01g07200, CA01g16970, CA02g22700, CA02g24970, CA02g30390, CA04g19060, CA05g10540, CA06g21950, CA06g22560, CA07g06100, CA08g09140

Genes (142): CA12g03130, CA12g18440, CA00g25480, CA04g20880, CA03g21760, CA05g01330, CA05g02130, CA05g02140, CA08g02080, CA12g18280, CA04g23530, CA02g18740, CA07g10490, CA10g07280, CA10g16360, CA01g19770, CA11g00180, CA00g70480, CA02g05860, CA07g20690, CA09g01230, CA08g18850, CA05g03280, CA06g04400, CA10g00750, CA11g07480, CA11g09720, CA12g18170, CA06g20200, CA02g02740, CA00g90540, CA03g24310, CA05g05760, CA08g11170, CA07g21150, CA07g21160, CA09g02110, CA07g02180, CA01g25190, CA07g07870, CA10g05510, CA10g05520, CA10g10080, CA10g12670, CA11g05860, CA08g11800, CA03g29180, CA03g29190, CA06g25010, CA06g25020, CA09g01480, CA09g11660, CA10g16030, CA12g05650, CA08g16520, CA00g25070, CA01g16360, CA02g02910, CA03g06550, CA03g06560, CA03g18970, CA05g06210, CA06g09830, CA09g01640, CA11g01270, CA11g01280, CA12g05610, CA04g11620, CA07g00440, CA12g21080, CA00g63370, CA00g63400, CA00g80920, CA05g16560, CA11g06400, CA11g14500, CA09g17310, CA03g22370, CA05g07180, CA05g08380, CA06g21080, CA07g07490, CA08g03630, CA06g00390, CA03g35140, CA12g04980, CA12g13170, CA00g09910, CA03g30000, CA00g32470, CA03g35810, CA01g31510, CA02g07310, CA00g88890, CA03g02840, CA07g17300, CA08g05200, CA09g07520, CA09g12840, CA01g26380, CA00g68650, CA00g68670, CA09g13800, CA07g11880, CA07g11890, CA07g19040, CA09g07410, CA09g07420, CA10g09750, CA10g17750, CA12g01280, CA12g01610, CA12g12390, CA02g21120, CA01g09940, CA01g19560, CA02g03050, CA02g23730, CA02g23740, CA02g29820, CA03g09800, CA07g08570, CA07g20030, CA08g01590, CA08g05360, CA06g28010, CA02g03350, CA08g00690, CA11g07910, CA12g16960, CA11g03060, CA01g07200, CA01g16970, CA02g22700, CA02g24970, CA02g30390, CA04g19060, CA05g10540, CA06g21950, CA06g22560, CA07g06100, CA08g09140

Pathway name: superpathway of cytosolic glycolysis (plants), pyruvate dehydrogenase and TCA cycle

Identifier: PWY-5464
Pathway class: Generation of Precursor Metabolites and Energy
Sub-pathways: TCA cycle II (plants and fungi); glycolysis IV (plant cytosol); pyruvate decarboxylation to acetyl CoA
Linked pathways: β-D-fructofuranose 6-phosphate -> sucrose degradation III (sucrose invertase)
Expected taxonomic range: Viridiplantae
Evidence in the reference record: author statement, experimental
References: PMID 16798850

Summary (from the reference record of this pathway):
The glycolysis pathway represented here is also known as the 'Embden-Meyerhof-Parnas pathway'. First identified in yeast cells and mammalian tissue, it is now also seen as the 'central' metabolic pathway in plants, and can be found, if at least in part, in all organisms. Glycolysis has evolved as a catabolic anaerobic pathway that fulfills two essential functions: i) it oxidizes hexoses to generate ATP, reductants and pyruvate, and ii) it is an amphibolic pathway (pathway that involves both catabolism and anabolism) because it can reversibly produce hexoses from various low-molecular weight molecules. The ultimate purpose of the pathway is to convert carbon in its reduced form in storage carbohydrates (e.g. glycogen, starch and simpler carbohydrates such as sucrose, D-glucose and D-galactose). In plants, glycolysis is the predominant pathway fueling respiration (see TCA cycle) because, unlike animal mitochondria, plant mitochondria rarely respire fatty acids. In plants, this pathway occurs in two different subcellular locations: the cytosol and plastids, which are the sites of sucrose degradation III and starch degradation II, respectively. Whereas the plastidic glycolysis pathway (see glycolysis I) is identical to the conventional microbial glycolysis, the cytosolic pathway (i.e. this pathway) is slightly modified. These pathways can interact with one another though the action of highly selective transporters present in the inner plastid envelope. In chloroplasts in the dark, as well as in plastids of non-photosynthetic tissues, the primary function of glycolysis I is the degradation of starch to generate carbon skeletons, reductants and ATP for anabolic pathways such as that of fatty acid biosynthesis initiation I via acetyl-CoA biosynthesis (from pyruvate). In the cytosol, the same products are generated from the degradation of sucrose. The pathway starts with β-D-glucose-6-phosphate, which is made available from a variety of sources (in the plant plastids, it results from starch degradation II). The first committed step of glycolysis is the reversible conversion of β-D-glucose-6-phosphate into D-fructose-6-phosphate by an hexose phosphate isomerase, which changes the pyranose configuration of glucose into the furanose configuration of fructose. The second step is catalyzed by a phosphofructokinase in the presence of ATP; this step is irreversible (in the cytosol of plants, see sucrose degradation III, an alternative enzyme uses diphosphate instead of ATP). The third step is catalyzed by an aldolase which cleaves fructose-1,6-bisphosphate into interconvertable (they are keto-enol tautomers) two three-carbon fragments: D-glyceraldehyde-3-phosphate and dihydroxyacetone phosphate. The interconversion of these tautomers is facilitated by a triose phosphate isomerase. The following reaction, which adds one phosphate residue to D-glyceraldehyde-3-phosphate to form 1,3-bisphospho-D-glycerate, is freely reversible and requires NAD+ and phosphate. The next step releases one molecule of ATP during the conversion of 1,3-bisphospho-D-glycerate into 3-phospho-D-glycerate by a Mg2+-dependent glyceraldehyde-3-phosphate kinase. The next step requires little energy change and leads to the reversible transfer of a phosphate group from the 3- to the 2-hydroxyl group of glycerate, leading to the formation of 2-phospho-D-glycerate. The removal of a molecule of water by an enolase in the presence of Mg2+ converts 2-phospho-D-glycerate into phosphoenolpyruvate. The final step of glycolysis involves the ketolization of phosphoenolpyruvate to pyruvate by a pyruvate kinase, leading to the release of a molecule of ATP. In the cytosol, there are two alternative reactions to the plastidic pathway: EC 2.7.1.90 and EC 1.2.1.9. The former represents an alternative to EC 2.7.1.11; this reaction utilizes diphosphate rather than ATP to convert D-fructose-6-phosphate to fructose-1,6-bisphosphate. The plant cytosol lacks soluble inorganic alkaline pyrophosphatases (PPiases) and, consequently, contains higher concentrations of diphosphate (up to 0.3 mM ). It has been proposed that the utilization of pyrophosphate rather than that of ATP in glycolysis is favored under nutritional Pi deprivation or oxygen deficiency [PMID 15012287]. The latter reaction, EC 1.2.1.9, provides a bypass between D-glyceraldehyde-3-phosphate and 3-phospho-D-glycerate, which allows for their conversion without phosphorylation by a non-phosphorylating glyceraldehyde 3-P dehydrogenase [PMID 15012287, 16927206]. This reaction produces NADPH but not ATP. The overall process, which requires the initial investment of one molecule of ATP to produce fructose-1,6-bisphosphate, yields four molecules of ATP and two molecules of NADH for every molecule of hexose fed to the system. The fate of the final product of glycolysis, pyruvate, depends on the state of the oxygen supply and can be consumed, for example, by the TCA cycle via the formation acetyl-CoA in aerobic conditions, or degraded to ethanol or lactate under anaerobic conditions (see sucrose degradation to ethanol and lactate (anaerobic)).
